Organism: Filobacillus milosensis. Proteins placed by automatic annotation (unreviewed entries).

Sub-pathway: 5-phospho-alpha-D-ribose 1-diphosphate from D-ribose 5-phosphate (route I)
Step 1 of 1: ribose-phosphate diphosphokinase (EC 2.7.6.1). Genes: prs (E3U55_09440, A0A4Y8IM03)
  D-ribose 5-phosphate + ATP = 5-phospho-alpha-D-ribose 1-diphosphate + AMP + H(+) [RHEA:15609]

Not placed at a step:
Member: phosphopentomutase (EC 5.4.2.7). Genes: deoB (E3U55_03615, A0A4Y8IQG2)
  alpha-D-ribose 1-phosphate = D-ribose 5-phosphate [RHEA:18793]
  2-deoxy-alpha-D-ribose 1-phosphate = 2-deoxy-D-ribose 5-phosphate [RHEA:27658]

Pathway: 5-phospho-alpha-D-ribose 1-diphosphate biosynthesis (metabolic intermediate biosynthesis) in Filobacillus milosensis.
